Taurine biosynthesis in Aphidius gifuensis

Class: Organosulfur biosynthesis. Proteins placed by automatic annotation (unreviewed entries).

Sub-pathway: hypotaurine from L-cysteine
Step 1 of 2: cysteine dioxygenase (EC 1.13.11.20). Genes: HCN44_002470 (A0A835CUA1)
  L-cysteine + O2 = 3-sulfino-L-alanine + H(+) [RHEA:20441]
